Phenylalanine, tyrosine and tryptophan biosynthesis in unclassified Phascolarctobacterium (metagenomic species pangenome msp_2000)
Subsystem of Gut microbiome atlas model msp_2000, a genome-scale metabolic model of unclassified Phascolarctobacterium (metagenomic species pangenome msp_2000). It holds 15 reactions.
The model file names no subsystems; reactions are grouped by the subsystem or pathway that their identifiers have in BiGG, VMH, KEGG or MetaCyc, so a group may be only a fragment of its pathway.

reaction | equation | compartment | EC | gene rule | PMID
rxn00474: L-Serine hydro-lyase (adding indoleglycerol-phosphate) | L-Serine + indol -> H2O + L-Tryptophan | cytosol | 4.2.1.20 | - | -
rxn00490: L-Arogenate hydro-lyase (decarboxylating) | H+ + Pretyrosine -> H2O + CO2 + L-Phenylalanine | cytosol | 4.2.1.51, 4.2.1.91 | - | -
rxn01270: L-Aspartate:2-oxoglutarate aminotransferase | Oxaloacetate + Pretyrosine <-> L-Aspartate + Prephenate | cytosol | 2.6.1.57, 2.6.1.78 | - | -
rxn01000: Prephenate hydro-lyase (decarboxylating) | H+ + Prephenate -> H2O + CO2 + Phenylpyruvate | cytosol | 4.2.1.51, 4.2.1.91 | - | -
rxn01268: Prephenate:NAD+ oxidoreductase(decarboxylating) | NAD + Prephenate -> NADH + CO2 + p-hydroxyphenylpyruvate | cytosol | 1.3.1.12, 1.3.1.43, 1.3.1.52 | - | -
rxn01332: Phosphoenolpyruvate:D-erythrose-4-phosphate | H2O + Phosphoenolpyruvate + D-Erythrose4-phosphate -> Phosphate + H+ + DAHP | cytosol | 2.5.1.54, 4.1.2.15 | - | -
rxn02212: 2-Dehydro-3-deoxy-D-arabino-heptonate 7-phosphate phosphate-lyase | DAHP -> Phosphate + H+ + 5-Dehydroquinate | cytosol | 4.2.3.4, 4.6.1.3 | - | -
rxn02213: 3-Dehydroquinate hydro-lyase | 5-Dehydroquinate -> H2O + 3-Dehydroshikimate | cytosol | 4.2.1.10 | - | -
rxn01740: Shikimate:NADP+ 5-oxidoreductase | NADP + Shikimate <-> NADPH + H+ + 3-Dehydroshikimate | cytosol | 1.1.1.25, 1.1.1.282 | - | -
rxn01682: (1S,2R)-1-C-(indol-3-yl)glycerol 3-phosphate | Glyceraldehyde3-phosphate + indol -> Indoleglycerol phosphate | cytosol | 4.1.2.8, 4.2.1.20 | - | -
rxn01739: ATP:shikimate 3-phosphotransferase | ATP + Shikimate -> ADP + 3-phosphoshikimate | cytosol | 2.7.1.71 | - | -
rxn02476: Phosphoenolpyruvate:3-phosphoshikimate | Phosphoenolpyruvate + 3-phosphoshikimate <-> Phosphate + H+ + 5-O--1-Carboxyvinyl-3-phosphoshikimate | cytosol | 2.5.1.19 | - | -
rxn01255: 5-O-(1-Carboxyvinyl)-3-phosphoshikimate phosphate-lyase | 5-O--1-Carboxyvinyl-3-phosphoshikimate -> Phosphate + H+ + Chorismate | cytosol | 4.2.3.5 | - | -
rxn01256: Chorismate pyruvatemutase | Chorismate -> Prephenate | cytosol | 5.4.99.5 | - | -
rxn02507: 1-(2-Carboxyphenylamino)-1-deoxy-D-ribulose-5-phosphate | H+ + 1-(2-carboxyphenylamino)-1-deoxyribulose 5-phosphate -> H2O + CO2 + Indoleglycerol phosphate | cytosol | 4.1.1.48 | - | -